A KEGG organism pathway
Organism: Ktedonobacteria bacterium brp13 (Prokaryotes > Bacteria > Chloroflexota > unclassified Ktedonobacteria)
Derived from the reference map by orthology, which does not show that the pathway is active here.

## Reactions
L-Tyrosine => L-Tyrosyl-tRNA(Tyr). ATP + L-Tyrosine + tRNA(Tyr) <=> AMP + Diphosphate + L-Tyrosyl-tRNA(Tyr) (R02918, EC 6.1.1.1). Catalysed by tyrosyl-tRNA synthetase: tyrS (ccbrp13_64440).
L-Alanine => L-Alanyl-tRNA. ATP + L-Alanine + tRNA(Ala) <=> AMP + Diphosphate + L-Alanyl-tRNA (R03038, EC 6.1.1.7). Catalysed by alanyl-tRNA synthetase: alaS_1 (ccbrp13_02920), alaS_2 (ccbrp13_50890).
L-Arginine => L-Arginyl-tRNA(Arg). ATP + L-Arginine + tRNA(Arg) <=> AMP + Diphosphate + L-Arginyl-tRNA(Arg) (R03646, EC 6.1.1.19). Catalysed by arginyl-tRNA synthetase: ccbrp13_67680.
L-Aspartate => L-Aspartyl-tRNA(Asn). ATP + L-Aspartate + tRNA(Asn) <=> AMP + Diphosphate + L-Aspartyl-tRNA(Asn) (R03647, EC 6.1.1.23). Catalysed by nondiscriminating aspartyl-tRNA synthetase: aspC_1 (ccbrp13_45010).
L-Asparaginyl-tRNA(Asn) => L-Aspartyl-tRNA(Asn). L-Asparaginyl-tRNA(Asn) + L-Glutamate + Orthophosphate + ADP <=> L-Aspartyl-tRNA(Asn) + L-Glutamine + ATP + H2O (R04212, EC 6.3.5.6). Catalysed by aspartyl-tRNA(Asn)/glutamyl-tRNA(Gln) amidotransferase subunit A: ccbrp13_43350, gatA (ccbrp13_59110); aspartyl-tRNA(Asn)/glutamyl-tRNA(Gln) amidotransferase subunit B: gatB (ccbrp13_58020); aspartyl-tRNA(Asn)/glutamyl-tRNA(Gln) amidotransferase subunit C: gatC (ccbrp13_59120).
L-Cysteine => L-Cysteinyl-tRNA(Cys). ATP + L-Cysteine + tRNA(Cys) <=> AMP + Diphosphate + L-Cysteinyl-tRNA(Cys) (R03650, EC 6.1.1.16). Catalysed by cysteinyl-tRNA synthetase: cysS_1 (ccbrp13_28190).
Glutaminyl-tRNA => L-Glutamyl-tRNA(Gln). Glutaminyl-tRNA + L-Glutamate + Orthophosphate + ADP <=> L-Glutamyl-tRNA(Gln) + L-Glutamine + ATP + H2O (R03905, EC 6.3.5.7). Catalysed by aspartyl-tRNA(Asn)/glutamyl-tRNA(Gln) amidotransferase subunit A: ccbrp13_43350, gatA; aspartyl-tRNA(Asn)/glutamyl-tRNA(Gln) amidotransferase subunit B: gatB; aspartyl-tRNA(Asn)/glutamyl-tRNA(Gln) amidotransferase subunit C: gatC.
Glycine => Glycyl-tRNA(Gly). ATP + Glycine + tRNA(Gly) <=> AMP + Diphosphate + Glycyl-tRNA(Gly) (R03654, EC 6.1.1.14). Catalysed by glycyl-tRNA synthetase: glyQS (ccbrp13_53820).
L-Histidine => L-Histidyl-tRNA(His). ATP + L-Histidine + tRNA(His) <=> AMP + Diphosphate + L-Histidyl-tRNA(His) (R03655, EC 6.1.1.21). Catalysed by histidyl-tRNA synthetase: ccbrp13_39730, hisS (ccbrp13_39930).
L-Isoleucine => L-Isoleucyl-tRNA(Ile). ATP + L-Isoleucine + tRNA(Ile) <=> AMP + Diphosphate + L-Isoleucyl-tRNA(Ile) (R03656, EC 6.1.1.5). Catalysed by isoleucyl-tRNA synthetase: ileS (ccbrp13_68390).
L-Leucine => L-Leucyl-tRNA. ATP + L-Leucine + tRNA(Leu) <=> AMP + Diphosphate + L-Leucyl-tRNA (R03657, EC 6.1.1.4). Catalysed by leucyl-tRNA synthetase: leuS (ccbrp13_38080).
L-Lysine => L-Lysyl-tRNA. ATP + L-Lysine + tRNA(Lys) <=> AMP + Diphosphate + L-Lysyl-tRNA (R03658, EC 6.1.1.6). Catalysed by lysyl-tRNA synthetase, class I: lysS_2 (ccbrp13_35910); lysyl-tRNA synthetase, class II: lysS_1 (ccbrp13_27090).
L-Methionine => L-Methionyl-tRNA. ATP + L-Methionine + tRNA(Met) <=> AMP + Diphosphate + L-Methionyl-tRNA (R03659, EC 6.1.1.10). Catalysed by methionyl-tRNA synthetase: metG_1 (ccbrp13_26440), metG_2 (ccbrp13_36450).
L-Methionyl-tRNA + 10-Formyltetrahydrofolate <=> Tetrahydrofolate + N-Formylmethionyl-tRNA (R03940, EC 2.1.2.9). Catalysed by methionyl-tRNA formyltransferase: fmt (ccbrp13_50830).
L-Phenylalanine => L-Phenylalanyl-tRNA(Phe). ATP + L-Phenylalanine + tRNA(Phe) <=> AMP + Diphosphate + L-Phenylalanyl-tRNA(Phe) (R03660, EC 6.1.1.20). Catalysed by phenylalanyl-tRNA synthetase alpha chain: pheS (ccbrp13_52350); phenylalanyl-tRNA synthetase beta chain: pheT (ccbrp13_52360).
L-Proline => L-Prolyl-tRNA(Pro). ATP + L-Proline + tRNA(Pro) <=> AMP + Diphosphate + L-Prolyl-tRNA(Pro) (R03661, EC 6.1.1.15). Catalysed by prolyl-tRNA synthetase: proS_1 (ccbrp13_55640), proS_2 (ccbrp13_55650).
L-Serine => L-Seryl-tRNA(Ser). ATP + L-Serine + tRNA(Ser) <=> AMP + Diphosphate + L-Seryl-tRNA(Ser) (R03662, EC 6.1.1.11). Catalysed by seryl-tRNA synthetase: serS_1 (ccbrp13_38140), serS_2 (ccbrp13_57550).
L-Threonine => L-Threonyl-tRNA(Thr). ATP + L-Threonine + tRNA(Thr) <=> AMP + Diphosphate + L-Threonyl-tRNA(Thr) (R03663, EC 6.1.1.3). Catalysed by threonyl-tRNA synthetase: thrS (ccbrp13_37850).
L-Tryptophan => L-Tryptophanyl-tRNA(Trp). ATP + L-Tryptophan + tRNA(Trp) <=> AMP + Diphosphate + L-Tryptophanyl-tRNA(Trp) (R03664, EC 6.1.1.2). Catalysed by tryptophanyl-tRNA synthetase: trpS (ccbrp13_65760).
L-Valine => L-Valyl-tRNA(Val). ATP + L-Valine + tRNA(Val) <=> AMP + Diphosphate + L-Valyl-tRNA(Val) (R03665, EC 6.1.1.9). Catalysed by valyl-tRNA synthetase: valS_1 (ccbrp13_07550), valS_2 (ccbrp13_41440).
L-Aspartate => L-Aspartyl-tRNA(Asp). tRNA(Asp) + L-Aspartate + ATP <=> L-Aspartyl-tRNA(Asp) + Diphosphate + AMP (R05577, EC 6.1.1.12, 6.1.1.23). Catalysed by aspartyl-tRNA synthetase: aspS (ccbrp13_57850); nondiscriminating aspartyl-tRNA synthetase: aspC_1.
L-Glutamate => L-Glutamyl-tRNA(Glu). tRNA(Glu) + L-Glutamate + ATP <=> L-Glutamyl-tRNA(Glu) + Diphosphate + AMP (R05578, EC 6.1.1.17). Catalysed by glutamyl-tRNA synthetase: gluQ (ccbrp13_27950), gltX (ccbrp13_58890).
L-Serine => L-Seryl-tRNA(Sec). ATP + L-Serine + tRNA(Sec) <=> AMP + Diphosphate + L-Seryl-tRNA(Sec) (R08218, EC 6.1.1.11). Catalysed by seryl-tRNA synthetase: serS_1, serS_2.
L-Seryl-tRNA(Sec) => L-Selenocysteinyl-tRNA(Sec). L-Seryl-tRNA(Sec) + Selenophosphoric acid <=> L-Selenocysteinyl-tRNA(Sec) + Orthophosphate (R08219, EC 2.9.1.1). Catalysed by L-seryl-tRNA(Ser) seleniumtransferase: selA (ccbrp13_43990).

## Other genes on the map
ccbrp13_t00110: tRNA-Ala [K14218]
ccbrp13_t00120: tRNA-Ala [K14218]
ccbrp13_t00300: tRNA-Ala [K14218]
ccbrp13_t00420: tRNA-Ala [K14218]
ccbrp13_t00070: tRNA-Arg [K14219]
ccbrp13_t00100: tRNA-Arg [K14219]
ccbrp13_t00330: tRNA-Arg [K14219]
ccbrp13_t00500: tRNA-Arg [K14219]
ccbrp13_t00530: tRNA-Arg [K14219]
ccbrp13_t00540: tRNA-Arg [K14219]
ccbrp13_t00550: tRNA-Arg [K14219]
ccbrp13_t00280: tRNA-Asn [K14220]
ccbrp13_t00290: tRNA-Asn [K14220]
ccbrp13_t00080: tRNA-Asp [K14221]
ccbrp13_t00090: tRNA-Asp [K14221]
ccbrp13_t00150: tRNA-Cys [K14222]
ccbrp13_t00180: tRNA-Gln [K14223]
ccbrp13_t00190: tRNA-Gln [K14223]
ccbrp13_t00450: tRNA-Gln [K14223]
ccbrp13_t00400: tRNA-Glu [K14224]
ccbrp13_t00520: tRNA-Glu [K14224]
ccbrp13_t00630: tRNA-Glu [K14224]
ccbrp13_t00030: tRNA-Gly [K14225]
ccbrp13_t00160: tRNA-Gly [K14225]
ccbrp13_t00340: tRNA-Gly [K14225]
ccbrp13_t00360: tRNA-Gly [K14225]
ccbrp13_t00590: tRNA-Gly [K14225]
ccbrp13_t00610: tRNA-His [K14226]
ccbrp13_t00410: tRNA-Ile [K14227]
ccbrp13_t00430: tRNA-Ile [K14227]
ccbrp13_t00050: tRNA-Leu [K14228]
ccbrp13_t00170: tRNA-Leu [K14228]
ccbrp13_t00370: tRNA-Leu [K14228]
ccbrp13_t00390: tRNA-Leu [K14228]
ccbrp13_t00480: tRNA-Leu [K14228]
ccbrp13_t00490: tRNA-Leu [K14228]
ccbrp13_t00200: tRNA-Lys [K14229]
ccbrp13_t00350: tRNA-Lys [K14229]
ccbrp13_t00240: tRNA-Met [K14230]
ccbrp13_t00250: tRNA-Met [K14230]
ccbrp13_t00260: tRNA-Met [K14230]
ccbrp13_t00270: tRNA-Met [K14230]
ccbrp13_t00600: tRNA-Met [K14230]
ccbrp13_t00320: tRNA-Phe [K14231]
ccbrp13_t00310: tRNA-Pro [K14232]
ccbrp13_t00440: tRNA-Pro [K14232]
ccbrp13_t00580: tRNA-Pro [K14232]
ccbrp13_t00130: tRNA-Ser [K14233]
ccbrp13_t00140: tRNA-Ser [K14233]
ccbrp13_t00470: tRNA-Ser [K14233]
ccbrp13_t00510: tRNA-Ser [K14233]
ccbrp13_t00040: tRNA-Thr [K14234]
ccbrp13_t00210: tRNA-Thr [K14234]
ccbrp13_t00220: tRNA-Thr [K14234]
ccbrp13_t00460: tRNA-Trp [K14235]
ccbrp13_t00230: tRNA-Tyr [K14236]
ccbrp13_t00060: tRNA-Val [K14237]
ccbrp13_t00380: tRNA-Val [K14237]
ccbrp13_t00560: tRNA-Val [K14237]
ccbrp13_t00570: tRNA-Val [K14237]

Name of this pathway: Aminoacyl-tRNA biosynthesis - Ktedonobacteria bacterium brp13
KEGG pathway kbb00970
Class: Genetic Information Processing > Translation
